L-isoleucine biosynthesis in Thauera chlorobenzoica

Class: Amino-acid biosynthesis. Proteins placed by automatic annotation (unreviewed entries).

Sub-pathway: 2-oxobutanoate from L-threonine
Step 1 of 1: threonine ammonia-lyase (EC 4.3.1.19). Genes: ilvA (Tchl_1527, A0A1H5WK67)
  L-threonine = 2-oxobutanoate + NH4(+) [RHEA:22108]

Sub-pathway: L-isoleucine from 2-oxobutanoate
Step 1 of 4: acetolactate synthase (EC 2.2.1.6). Genes: Tchl_1959 (A0A1H5SG87), Tchl_1958 (A0A1H5SJ16), Tchl_3369 (A0A1L6FGX6), Tchl_3370 (A0A1L6FHE6)
  2 pyruvate + H(+) = (2S)-2-acetolactate + CO2 [RHEA:25249]
Step 2 of 4: ketol-acid reductoisomerase (NADP(+)) (EC 1.1.1.86); ketol-acid reductoisomerase [NAD(P)(+)] (EC 1.1.1.383). Genes: ilvC (Tchl_1957, A0A1H5SIL8)
  (2R)-2,3-dihydroxy-3-methylbutanoate + NADP(+) = (2S)-2-acetolactate + NADPH + H(+) [RHEA:22068]
  (2R,3R)-2,3-dihydroxy-3-methylpentanoate + NADP(+) = (S)-2-ethyl-2-hydroxy-3-oxobutanoate + NADPH + H(+) [RHEA:13493]
Step 3 of 4: dihydroxy-acid dehydratase (EC 4.2.1.9). Genes: ilvD (Tchl_1663, A0A1H5WSC1)
  (2R)-2,3-dihydroxy-3-methylbutanoate = 3-methyl-2-oxobutanoate + H2O [RHEA:24809]
  (2R,3R)-2,3-dihydroxy-3-methylpentanoate = (S)-3-methyl-2-oxopentanoate + H2O [RHEA:27694]
Step 4 of 4: branched-chain-amino-acid transaminase (EC 2.6.1.42). Genes: ilvE (Tchl_3287, A0A1H5TNV1)
  L-valine + 2-oxoglutarate = 3-methyl-2-oxobutanoate + L-glutamate [RHEA:24813]
  L-leucine + 2-oxoglutarate = 4-methyl-2-oxopentanoate + L-glutamate [RHEA:18321]
  L-isoleucine + 2-oxoglutarate = (S)-3-methyl-2-oxopentanoate + L-glutamate [RHEA:24801]
